# Vitamin B6 metabolism - Nocardioides bizhenqiangii
KEGG pathway nbi00750
Organism: Nocardioides bizhenqiangii (Prokaryotes > Bacteria > Actinomycetota > Nocardioides)
Genes are placed on KEGG's reference pathway by orthology. The organism may not use every step.
Only part of this genome's gene assignments is listed here.
Class: Metabolism > Metabolism of cofactors and vitamins

Reactions
2-Oxo-3-hydroxy-4-phosphobutanoate <=> O-Phospho-4-hydroxy-L-threonine. O-Phospho-4-hydroxy-L-threonine + 2-Oxoglutarate <=> 2-Oxo-3-hydroxy-4-phosphobutanoate + L-Glutamate (R05085, EC 2.6.1.52). Catalysed by phosphoserine aminotransferase: serC (SHK19_02400).
Pyridoxine phosphate => Pyridoxal phosphate. Pyridoxine phosphate + Oxygen <=> Hydrogen peroxide + Pyridoxal phosphate (R00278, EC 1.4.3.5). Catalysed by pyridoxamine 5'-phosphate oxidase: pdxH (SHK19_02460).
D-Ribose 5-phosphate + D-Glyceraldehyde 3-phosphate + L-Glutamine => Pyridoxal phosphate. D-Ribose 5-phosphate + D-Glyceraldehyde 3-phosphate + L-Glutamine <=> Pyridoxal phosphate + L-Glutamate + 3 H2O + Orthophosphate (R10089, EC 4.3.3.6). Catalysed by pyridoxal 5'-phosphate synthase pdxS subunit: pdxS (SHK19_10265); pyridoxal 5'-phosphate synthase pdxT subunit: pdxT (SHK19_10280).
O-Phospho-4-hydroxy-L-threonine => 4-Hydroxy-L-threonine. O-Phospho-4-hydroxy-L-threonine + H2O <=> 4-Hydroxy-L-threonine + Orthophosphate (R05086, EC 4.2.3.1). Catalysed by threonine synthase: thrC (SHK19_04070), thrC (SHK19_14650).
Pyridoxal => Pyridoxal phosphate. ATP + Pyridoxal <=> ADP + Pyridoxal phosphate (R00174, EC 2.7.1.35). Catalysed by pyridoxine kinase: pdxY (SHK19_03980).
Pyridoxine <=> Pyridoxal. Pyridoxine + Oxygen <=> Pyridoxal + Hydrogen peroxide (R01711, EC 1.4.3.5). Catalysed by pyridoxamine 5'-phosphate oxidase: pdxH.
Pyridoxine => Pyridoxine phosphate. ATP + Pyridoxine <=> ADP + Pyridoxine phosphate (R01909, EC 2.7.1.35). Catalysed by pyridoxine kinase: pdxY.
Pyridoxamine phosphate => Pyridoxal phosphate. Pyridoxamine phosphate + H2O + Oxygen <=> Pyridoxal phosphate + Ammonia + Hydrogen peroxide (R00277, EC 1.4.3.5). Catalysed by pyridoxamine 5'-phosphate oxidase: pdxH.
Pyridoxamine <=> Pyridoxal. Pyridoxamine + H2O + Oxygen <=> Pyridoxal + Ammonia + Hydrogen peroxide (R01710, EC 1.4.3.5). Catalysed by pyridoxamine 5'-phosphate oxidase: pdxH.
Pyridoxamine => Pyridoxamine phosphate. ATP + Pyridoxamine <=> ADP + Pyridoxamine phosphate (R02493, EC 2.7.1.35). Catalysed by pyridoxine kinase: pdxY.

Modules complete in this genome
Pyridoxal phosphate biosynthesis, R5P + glyceraldehyde-3P + glutamine => pyridoxal-P (M00916)
